D-arabinose degradation III in Paragemmobacter aquarius
Subsystem of Gemmobacter-aquarius (paromita98/RECONSTRUCTION-OF-GENOME-SCALE-METABOLIC-MODEL), a genome-scale metabolic model of Paragemmobacter aquarius. It holds 4 reactions and 9 genes.

1. D-Arabinono-1,4-lactone lactonohydrolase (rxn01959_c0), EC 3.1.1.30
   H2O + D-Arabinono-1,4-lactone <=> H+ + D-Arabinonate  (cytosol)
   Genes: NZ_CP028918_1_978240_977416

2. D-Arabinonate hydro-lyase (rxn02172_c0), EC 4.2.1.5
   D-Arabinonate => H2O + 2-Dehydro-3-deoxy-D-xylonate  (cytosol)

3. 2-dehydro-3-deoxy-D-arabinonate hydro-lyase (2,5-dioxopentanoate-forming) (rxn16048_c0), EC 4.2.1.141
   2-Dehydro-3-deoxy-D-xylonate => H2O + 2,5-Dioxopentanoate  (cytosol)
   Genes: NZ_CP028918_1_1084879_1085994

4. 2,5-dioxopentanoate:NADP+ 5-oxidoreductase (rxn00196_c0), EC 1.2.1.3, 1.1.1.70
   H2O + NADP + 2,5-Dioxopentanoate <=> 2 H+ + 2-Oxoglutarate + NADPH  (cytosol)
   Genes: NZ_CP028918_1_1433937_1432510 or NZ_CP028918_1_2025746_2024340 or NZ_CP028918_1_2453736_2452306 or NZ_CP028918_1_3376323_3377738 or NZ_CP028918_1_498098_499525 or NZ_CP028918_1_542245_540866 or NZ_CP028918_1_722600_724018

Genes: NZ_CP028918_1_1433937_1432510, NZ_CP028918_1_2025746_2024340, NZ_CP028918_1_2453736_2452306, NZ_CP028918_1_3376323_3377738, NZ_CP028918_1_498098_499525, NZ_CP028918_1_542245_540866, NZ_CP028918_1_722600_724018, NZ_CP028918_1_978240_977416, NZ_CP028918_1_1084879_1085994